Lipoprotein biosynthesis (diacylglyceryl transfer) in Salinibacterium xinjiangense

Class: Protein modification. Proteins placed by automatic annotation (unreviewed entries).

Member: phosphatidylglycerol--prolipoprotein diacylglyceryl transferase (EC 2.5.1.145). Genes: lgt (SAMN06296378_2807, A0A2C9A2V3)
  L-cysteinyl-[prolipoprotein] + a 1,2-diacyl-sn-glycero-3-phospho-(1'-sn-glycerol) = an S-1,2-diacyl-sn-glyceryl-L-cysteinyl-[prolipoprotein] + sn-glycerol 1-phosphate + H(+) [RHEA:56712]
